Organism: Waltera intestinalis. Proteins placed by automatic annotation (unreviewed entries).

Member: glucose-1-phosphate adenylyltransferase (EC 2.7.7.27). Genes: glgC (FYJ59_08460, A0A6L5YIP5)
  alpha-D-glucose 1-phosphate + ATP + H(+) = ADP-alpha-D-glucose + diphosphate [RHEA:12120]
Member: starch synthase (EC 2.4.1.21). Genes: glgA (FYJ59_00115, A0A6L5YFB0)
  [(1->4)-alpha-D-glucosyl](n) + ADP-alpha-D-glucose = [(1->4)-alpha-D-glucosyl](n+1) + ADP + H(+) [RHEA:18189]
Other members. Genes: glgB (FYJ59_08945, A0A6L5YL34), glgB (FYJ59_11995, A0A6L5YMR3)

Pathway: glycogen biosynthesis (glycan biosynthesis) in Waltera intestinalis.
